# RNA processing > messenger ribonucleoparticle (mRNP) export > TREX/THO mRNP trafficking complex

Organism: Tarenaya hassleriana
Source: MapMan bin assignment (PLAZA 5.0)

RNA processing > messenger ribonucleoparticle (mRNP) export > TREX/THO mRNP trafficking complex > THO subcomplex (9):
THA.LOC104811694, THA.LOC104813462, THA.LOC104814631, THA.LOC104812571, THA.LOC104825570, THA.LOC104820896, THA.LOC104807876, THA.LOC104826748, THA.LOC104822853

RNA processing > messenger ribonucleoparticle (mRNP) export > TREX/THO mRNP trafficking complex > mRNA export adaptor activities (6):
THA.LOC104823255, THA.LOC104822306, THA.LOC104823841, THA.LOC104827008, THA.LOC104816286, THA.LOC104815118

RNA processing > messenger ribonucleoparticle (mRNP) export > TREX/THO mRNP trafficking complex > helicase (UAP56) (3):
THA.LOC104798662, THA.LOC104799232, THA.LOC104825180

RNA processing > messenger ribonucleoparticle (mRNP) export > TREX/THO mRNP trafficking complex > UAP56-associated mRNA export factor (MOS11) (3):
- THA.LOC104805331
- THA.LOC104816304
- THA.LOC104823246

RNA processing > messenger ribonucleoparticle (mRNP) export > TREX/THO mRNP trafficking complex > regulatory mRNA export factor (SDE5) (2):
- THA.LOC104799394
- THA.LOC104818068

RNA processing > messenger ribonucleoparticle (mRNP) export > TREX/THO mRNP trafficking complex > regulatory mRNA export factor (ZC11A) (2):
- THA.LOC104824102
- THA.LOC104824107

Identifier: 16.10.1
Parent bin: RNA processing > messenger ribonucleoparticle (mRNP) export
Child terms with annotated genes: RNA processing > messenger ribonucleoparticle (mRNP) export > TREX/THO mRNP trafficking complex > THO subcomplex (9); RNA processing > messenger ribonucleoparticle (mRNP) export > TREX/THO mRNP trafficking complex > mRNA export adaptor activities (6); RNA processing > messenger ribonucleoparticle (mRNP) export > TREX/THO mRNP trafficking complex > helicase (UAP56) (3); RNA processing > messenger ribonucleoparticle (mRNP) export > TREX/THO mRNP trafficking complex > UAP56-associated mRNA export factor (MOS11) (3); RNA processing > messenger ribonucleoparticle (mRNP) export > TREX/THO mRNP trafficking complex > regulatory mRNA export factor (SDE5) (2); RNA processing > messenger ribonucleoparticle (mRNP) export > TREX/THO mRNP trafficking complex > regulatory mRNA export factor (ZC11A) (2)
